Organism: Leekyejoonella antrihumi. Proteins placed by automatic annotation (unreviewed entries).

Member: phosphatidylglycerol--prolipoprotein diacylglyceryl transferase (EC 2.5.1.145). Genes: lgt (FGL98_20740, A0A563DTI2), lgt (FGL98_11475, A0A563E1F0)
  L-cysteinyl-[prolipoprotein] + a 1,2-diacyl-sn-glycero-3-phospho-(1'-sn-glycerol) = an S-1,2-diacyl-sn-glyceryl-L-cysteinyl-[prolipoprotein] + sn-glycerol 1-phosphate + H(+) [RHEA:56712]

Pathway: lipoprotein biosynthesis (diacylglyceryl transfer) (protein modification) in Leekyejoonella antrihumi.
